1499973.35 (emmamglass/ProbioticsAndWomensHealth): Histidine metabolism
Organism: Escherichia marmotae
12 reactions and 15 genes.
The model file names no subsystems; reactions are grouped by the subsystem or pathway that their identifiers have in BiGG, VMH, KEGG or MetaCyc, so a group may be only a fragment of its pathway.
Identifiers like ema:C1192_01800 are KEGG genes, often of other species, which seem to stand in for this genome's matching genes.

reaction | equation | compartment | EC | gene rule | PMID
Phosphoribosyladenosine Triphosphate:Pyrophosphate Phosphoribosyltransferase | ATP + PRPP => Phosphoribosyl-ATP + PPi + H+ | cytosol | 2.4.2.17 | ema:C1192_01800 | -
Phosphoribosyl-Atp Pyrophosphatase | H2O + Phosphoribosyl-ATP => Phosphoribosyl-AMP + PPi + 2 H+ | cytosol | 3.6.1.31 | vff:VITFI_CDS0187 or eab:ECABU_c23540 | -
1-(5-phospho-D-ribosyl)-AMP 1,6-hydrolase | H2O + Phosphoribosyl-AMP <=> phosphoribosylformiminoaicar-phosphate | cytosol | 3.5.4.19 | vff:VITFI_CDS0187 or eab:ECABU_c23540 | -
1-(5-Phosphoribosyl)-5-[(5-Phosphoribosylamino)Methylideneamino]Imidazole-4-Carboxamide Ketol-Isomerase | phosphoribosylformiminoaicar-phosphate <=> phosphoribulosylformimino-AICAR-phosphate | cytosol | 5.3.1.16 | ema:C1192_01775 | -
GLUTAMIDOTRANS-RXN | phosphoribulosylformimino-AICAR-phosphate + L-Glutamine => L-Glutamate + H+ + D-erythro-imidazol-glycerol-phosphate + AICAR | cytosol | 2.4.2.-, 4.1.3.-, 4.3.2.10 | rsy:RSUY_05230 or esz:FEM44_25065 or eco:b2023 | -
5-Amino-2-oxopentanoate:2-oxoglutarate aminotransferase | L-Glutamate + imidazole acetol-phosphate <=> 2-Oxoglutarate + L-histidinol-phosphate | cytosol | 2.6.1.9 | cku:UL82_00420 or esl:O3K_09310 | -
HISTIDPHOS-RXN | L-histidinol-phosphate + H2O => Phosphate + L-Histidinol | cytosol | 3.1.3.15 | ema:C1192_01785 or sku:Sulku_2192 | -
Histidinol dehydrogenase | L-Histidinol + NAD <=> NADH + H+ + L-Histidinal | cytosol | 1.1.1.23 | ema:C1192_01795 | -
Histidinal dehydrogenase | L-Histidinal + H2O + NAD <=> L-Histidine + NADH + 2 H+ | cytosol | 1.1.1.23 | ema:C1192_01795 | -
L-Histidine Ammonia-Lyase (Urocanate-Forming) | L-Histidine => Urocanate + NH3 | cytosol | 4.3.1.3 | cof:FOZ74_06770 or esz:FEM44_18080 | -
4,5-Dihydro-4-oxo-5-imidazolepropanoate hydro-lyase | 4-Imidazolone-5-propanoate <=> H2O + Urocanate | cytosol | 4.2.1.49 | ema:C1192_09030 | -
D-erythro-1-(Imidazol-4-yl)glycerol 3-phosphate hydro-lyase | D-erythro-imidazol-glycerol-phosphate => imidazole acetol-phosphate + H2O | cytosol | 4.2.1.19 | ema:C1192_01785 | -